A KEGG organism pathway
Organism: Clupea harengus (Atlantic herring) (Eukaryotes > Animals > Fishes > other Teleostei)
Projected from a reference pathway through KEGG orthologs, so not all of it need apply to this organism.

## Reaction sequence 1
Step 1: Pantothenate => D-4'-Phosphopantothenate. ATP + Pantothenate <=> ADP + D-4'-Phosphopantothenate (R03018, EC 2.7.1.33). Catalysed by type II pantothenate kinase: pank2 (105899647), pank1a (105902286), 105905411.
Step 2: D-4'-Phosphopantothenate => (R)-4'-Phosphopantothenoyl-L-cysteine. ATP + D-4'-Phosphopantothenate + L-Cysteine <=> AMP + Diphosphate + (R)-4'-Phosphopantothenoyl-L-cysteine (R04230, EC 6.3.2.51). Catalysed by phosphopantothenate---cysteine ligase (ATP): ppcs (105904177).
Step 3: (R)-4'-Phosphopantothenoyl-L-cysteine => Pantetheine 4'-phosphate. (R)-4'-Phosphopantothenoyl-L-cysteine <=> Pantetheine 4'-phosphate + CO2 (R03269, EC 4.1.1.36). Catalysed by phosphopantothenoylcysteine decarboxylase: ppcdc (105892448).
Step 4: Pantetheine 4'-phosphate <=> Dephospho-CoA. ATP + Pantetheine 4'-phosphate <=> Diphosphate + Dephospho-CoA (R03035, EC 2.7.7.3). Catalysed by phosphopantetheine adenylyltransferase / dephospho-CoA kinase: coasy (105905437).
Step 5: Dephospho-CoA => CoA. ATP + Dephospho-CoA <=> ADP + CoA (R00130, EC 2.7.1.24). Catalysed by dephospho-CoA kinase: dcakd (105892775); phosphopantetheine adenylyltransferase / dephospho-CoA kinase: coasy.

## Reaction sequence 2
Step 1: Uracil <=> 5,6-Dihydrouracil. 5,6-Dihydrouracil + NADP+ <=> Uracil + NADPH + H+ (R00978, EC 1.3.1.2). Catalysed by dihydropyrimidine dehydrogenase (NADP+): dpyda (105889391), dpydb (105910742).
Step 2: 5,6-Dihydrouracil => 3-Ureidopropionate. 5,6-Dihydrouracil + H2O <=> 3-Ureidopropionate (R02269, EC 3.5.2.2). Catalysed by dihydropyrimidinase: dpys (105896375).
Step 3: 3-Ureidopropionate => beta-Alanine. 3-Ureidopropionate + H2O <=> beta-Alanine + CO2 + Ammonia (R00905, EC 3.5.1.6). Catalysed by beta-ureidopropionase: upb1 (105911351).
Step 4: New starting compound: Thymine => (R)-5,6-Dihydrothymine. (R)-5,6-Dihydrothymine + NADP+ <=> Thymine + NADPH + H+ (R01415, EC 1.3.1.2). Catalysed by dihydropyrimidine dehydrogenase (NADP+): dpyda, dpydb.
Step 5: (R)-5,6-Dihydrothymine => (R)-3-Ureidoisobutyrate. (R)-5,6-Dihydrothymine + H2O <=> (R)-3-Ureidoisobutyrate (R03055, EC 3.5.2.2). Catalysed by dihydropyrimidinase: dpys.
Step 6: (R)-3-Ureidoisobutyrate => (R)-3-Amino-2-methylpropanoate. (R)-3-Ureidoisobutyrate + H2O <=> (R)-3-Amino-2-methylpropanoate + CO2 + Ammonia (R04666, EC 3.5.1.6). Catalysed by beta-ureidopropionase: upb1.

## Further reactions
L-Valine <=> 3-Methyl-2-oxobutanoic acid. L-Valine + 2-Oxoglutarate <=> 3-Methyl-2-oxobutanoic acid + L-Glutamate (R01214, EC 2.6.1.42). Catalysed by branched-chain amino acid aminotransferase: bcat1 (105897508), bcat2 (105897681).
L-Aspartate => beta-Alanine. L-Aspartate <=> beta-Alanine + CO2 (R00489, EC 4.1.1.11). Catalysed by sulfinoalanine decarboxylase / aspartate 1-decarboxylase: csad (105912733).
3-Aminopropanal => beta-Alanine. 3-Aminopropanal + NAD+ + H2O <=> beta-Alanine + NADH + H+ (R00904, EC 1.2.1.3). Catalysed by aldehyde dehydrogenase (NAD+): aldh16a1 (105891901), aldh3a2b (105896256), 105897198, 105897199, 122130857.
Pantetheine 4'-phosphate <=> Dephospho-CoA. Dephospho-CoA + H2O <=> Pantetheine 4'-phosphate + AMP (R03036, EC 3.6.1.9). Catalysed by ectonucleotide pyrophosphatase/phosphodiesterase family member 1/3: enpp1 (105894442), 105909028.
CoA + Apo-[acyl-carrier protein] => Acyl-carrier protein + Adenosine 3',5'-bisphosphate. CoA + Apo-[acyl-carrier protein] <=> Adenosine 3',5'-bisphosphate + Acyl-carrier protein (R01625, EC 2.7.8.-). Catalysed by 4'-phosphopantetheinyl transferase: aasdhppt (105909298).
Pantetheine => Pantetheine 4'-phosphate. ATP + Pantetheine <=> ADP + Pantetheine 4'-phosphate (R02971, EC 2.7.1.33). Catalysed by type II pantothenate kinase: pank2, pank1a, 105905411.
N-((R)-Pantothenoyl)-L-cysteine => (R)-4'-Phosphopantothenoyl-L-cysteine. ATP + N-((R)-Pantothenoyl)-L-cysteine <=> ADP + (R)-4'-Phosphopantothenoyl-L-cysteine (R04391, EC 2.7.1.33). Catalysed by type II pantothenate kinase: pank2, pank1a, 105905411.

The pathway described above: Pantothenate and CoA biosynthesis - Clupea harengus (Atlantic herring)
KEGG pathway char00770
Class: Metabolism > Metabolism of cofactors and vitamins

## Modules complete in this genome
Pyrimidine degradation, uracil => beta-alanine, thymine => 3-aminoisobutanoate (M00046)
Coenzyme A biosynthesis, pantothenate => CoA (M00120)
